Glutamate metabolism in Citreimonas salinaria DSM 26880
Subsystem of EMBL GEMs Citreimonas salinaria DSM 26880, a genome-scale metabolic model of Citreimonas salinaria DSM 26880. It holds 4 reactions and 5 genes.
The model file names no subsystems; reactions are grouped by the subsystem or pathway that their identifiers have in BiGG, VMH, KEGG or MetaCyc, so a group may be only a fragment of its pathway.

1. Glutamine synthetase, EC 6.3.1.2
   ATP + L-Glutamate + Ammonium => ADP + L-Glutamine + H+ + Phosphate  (cytosol)
   Genes: WP_089878841.1 or WP_089880212.1

2. Glutamate synthase (NADPH), EC 1.4.1.13
   2-Oxoglutarate + L-Glutamine + H+ + NADPH => 2 L-Glutamate + NADP+  (cytosol)
   Genes: WP_089881296.1 and WP_089881303.1

3. Glutamate dehydrogenase  NAD, EC 1.4.1.4
   L-Glutamate + H2O + NAD+ => 2-Oxoglutarate + H+ + NADH + Ammonium  (cytosol)
   Genes: WP_089883131.1

4. Glutamate dehydrogenase (NADP), EC 1.4.1.4
   L-Glutamate + H2O + NADP+ <=> 2-Oxoglutarate + H+ + NADPH + Ammonium  (cytosol)
   Genes: WP_089883131.1